Galactose metabolism in Nitrospira japonica

Class: Carbohydrate metabolism. Proteins placed by automatic annotation (unreviewed entries).

Other members. Genes: galT (NSJP_0217, A0A1W1I0I2)
